Organism: Aspergillus nidulans FGSC A4. Proteins placed by automatic annotation (unreviewed entries).

Sub-pathway: glutathione from L-cysteine and L-glutamate
Step 1 of 2: glutamate--cysteine ligase (EC 6.3.2.2). Genes: ANIA_03150 (C8VIG5)
  L-cysteine + L-glutamate + ATP = gamma-L-glutamyl-L-cysteine + ADP + phosphate + H(+) [RHEA:13285]

Not placed at a step:
Other members. Genes: ANIA_02514 (Q5BAB6)

Pathway: glutathione biosynthesis (sulfur metabolism) in Aspergillus nidulans FGSC A4.
